Pathway: Glycerolipid metabolism - Nakamurella antarctica
KEGG pathway nak00561
Organism: Nakamurella antarctica (Prokaryotes > Bacteria > Actinomycetota > Nakamurella)
Projected from a reference pathway through KEGG orthologs, so not all of it need apply to this organism.
Only part of this genome's gene assignments is listed here.
Class: Metabolism > Lipid metabolism

## Reactions
1-Acyl-sn-glycerol 3-phosphate => Phosphatidate. Phosphatidate + CoA <=> 1-Acyl-sn-glycerol 3-phosphate + Acyl-CoA (R02241, EC 2.3.1.51). Catalysed by 1-acyl-sn-glycerol-3-phosphate acyltransferase: EH165_04905, EH165_06170.
1,2-Diacyl-sn-glycerol => Triacylglycerol. Triacylglycerol + CoA <=> 1,2-Diacyl-sn-glycerol + Acyl-CoA (R02251, EC 2.3.1.20). Catalysed by wax synthase / diacylglycerol O-acyltransferase: EH165_03195, EH165_04240.
sn-Glycerol 3-phosphate => Glycerol. sn-Glycerol 3-phosphate + H2O <=> Glycerol + Orthophosphate (R00841, EC 3.1.3.21). Catalysed by glycerol-1-phosphatase: EH165_04835.
Glycerol => sn-Glycerol 3-phosphate. ATP + Glycerol <=> ADP + sn-Glycerol 3-phosphate (R00847, EC 2.7.1.30). Catalysed by glycerol kinase: glpK (EH165_13055).
Digalactosyl-diacylglycerol => 1,2-Diacyl-3-beta-D-galactosyl-sn-glycerol. Digalactosyl-diacylglycerol + H2O <=> 1,2-Diacyl-3-beta-D-galactosyl-sn-glycerol + D-Galactose (R04470, EC 3.2.1.22). Catalysed by alpha-galactosidase: EH165_00225.
D-Glyceraldehyde <=> D-Glycerate. D-Glyceraldehyde + NAD+ + H2O <=> D-Glycerate + NADH + H+ (R01752, EC 1.2.1.3). Catalysed by aldehyde dehydrogenase (NAD+): EH165_10955.
D-Glycerate => 2-Phospho-D-glycerate. D-Glycerate + ATP <=> 2-Phospho-D-glycerate + ADP (R08572, EC 2.7.1.165). Catalysed by glycerate 2-kinase: EH165_14345.
Glycerol <=> D-Glyceraldehyde. Glycerol + NADP+ <=> D-Glyceraldehyde + NADPH + H+ (R01041, EC 1.1.1.2). Catalysed by alcohol dehydrogenase (NADP+): EH165_08790.
